MapMan bin: Protein biosynthesis > translation initiation > Pre-Initiation Complex (PIC) module > eIF3 mRNA-to-PIC binding complex > component eIF3c
Species: Brassica napus
Database: MapMan bin assignment (PLAZA 5.0)
Identifier: 17.4.1.3.3
Parent bin: Protein biosynthesis > translation initiation > Pre-Initiation Complex (PIC) module > eIF3 mRNA-to-PIC binding complex

Genes assigned to this bin (6):
- A02p12710
- A09p49130
- C08p33860
- C04p36400
- A09p51040
- C08p31440
